Pyridoxal 5'-phosphate salvage in Lasiodiplodia theobromae

Class: Cofactor metabolism. Proteins placed by automatic annotation (unreviewed entries).

Other members. Genes: PDX3 (DBV05_g8655, A0A5N5D4N4)
